# Biosynthesis of various plant secondary metabolites - Phycicoccus sp. HDW14
KEGG pathway phw00999
Organism: Phycicoccus sp. HDW14 (Prokaryotes > Bacteria > Actinomycetota > Phycicoccus)
The steps and any description are KEGG's general ones. This genome's genes are matched to them by orthology.
Class: Metabolism > Biosynthesis of other secondary metabolites

Reactions:
- L-Methionine => S-Adenosyl-L-methionine. Orthophosphate + Diphosphate + S-Adenosyl-L-methionine <=> ATP + L-Methionine + H2O (R00177, EC 2.5.1.6). Catalysed by S-adenosylmethionine synthetase: G7075_07535.
- cis-beta-D-Glucosyl-2-hydroxycinnamate => cis-2-Hydroxycinnamate. cis-beta-D-Glucosyl-2-hydroxycinnamate + H2O <=> cis-2-Hydroxycinnamate + D-Glucose (R04998, EC 3.2.1.21). Catalysed by beta-glucosidase: G7075_17315; beta-glucosidase: G7075_01400.
